Organism: Anoxybacteroides voinovskiense. Proteins placed by automatic annotation (unreviewed entries).

Member: cytochrome-c oxidase (EC 7.1.1.9). Genes: GGR02_000261 (A0A840DLE2)
  4 Fe(II)-[cytochrome c] + O2 + 8 H(+)(in) = 4 Fe(III)-[cytochrome c] + 2 H2O + 4 H(+)(out) [RHEA:11436]
Member: cytochrome-c oxidase (EC 7.1.1.9). Genes: GGR02_000545 (A0A840DM85)
  4 Fe(II)-[cytochrome c] + O2 + 8 H(+)(in) = 4 Fe(III)-[cytochrome c] + 2 H2O + 4 H(+)(out) [RHEA:11436]
  2 a quinol + O2 = 2 a quinone + 2 H2O [RHEA:55376]

Pathway: oxidative phosphorylation (energy metabolism) in Anoxybacteroides voinovskiense.
